AGORA2 Phascolarctobacterium faecium DSM 14760: NAD metabolism
Organism: Phascolarctobacterium faecium DSM 14760
10 reactions and 8 genes.
Reactions are grouped by the subsystem they have in other AGORA2 strains.

- ATP + Nicotinamide adenine dinucleotide => ADP + proton + Nicotinamide adenine dinucleotide phosphate in the cytoplasm. NAD Kinase (EC 2.7.1.23), encoded by C8D73_RS01375. Rhea 18632; KEGG R00104; MetaNetX MNXR101882.
- dTTP + Nicotinamide adenine dinucleotide => dTDP + proton + Nicotinamide adenine dinucleotide phosphate in the cytoplasm. NAD kinase (dTTP) (EC 2.7.1.23), encoded by C8D73_RS01375. MetaNetX MNXR94325.
- hydrogenphosphate + N-Ribosylnicotinamide <=> proton + Nicotinamide + alpha-D-Ribose 1-phosphate in the cytoplasm. Purine-Nucleoside Phosphorylase (EC 2.4.2.-, 2.4.2.1), encoded by C8D73_RS07340. KEGG R02294; MetaNetX MNXR103048.
- Water + Nicotinamide => Nicotinate + Ammonium in the cytoplasm. nicotinamidase (EC 3.5.1.19), encoded by C8D73_RS05275. MetaNetX MNXR83458.
- proton + Nicotinate + 5-Phospho-alpha-D-ribose 1-diphosphate => Nicotinate D-ribonucleotide + Diphosphate in the cytoplasm. NAPRTase (EC 2.4.2.11), encoded by C8D73_RS00650. MetaNetX MNXR101910.
- ATP + proton + Nicotinate D-ribonucleotide => Deamino-NAD+ + Diphosphate in the cytoplasm. Nicotinate-Nucleotide Adenylyltransferase (EC 2.7.7.1, 2.7.7.18), encoded by C8D73_RS03605. Rhea 22863; KEGG R03005; MetaNetX MNXR101978.
- ATP + Deamino-NAD+ + Ammonium => AMP + proton + Nicotinamide adenine dinucleotide + Diphosphate in the cytoplasm. NAD synthase (nh3) (EC 6.3.1.5, 6.3.5.1), encoded by C8D73_RS06655. Rhea 21191; KEGG R00189; MetaNetX MNXR101897.
- ATP + Deamino-NAD+ + L-glutamine + Water => AMP + L-glutamate + proton + Nicotinamide adenine dinucleotide + Diphosphate in the cytoplasm. NAD Synthase (Glutamine-Hydrolysing) (EC 6.3.5.1), encoded by C8D73_RS06655. Rhea 24387; KEGG R00257; MetaNetX MNXR97678.
- 5,6-Dimethylbenzimidazole + Nicotinate D-ribonucleotide => N1-(5-Phospho-alpha-D-ribosyl)-5,6-dimethylbenzimidazole + proton + Nicotinate in the cytoplasm. Nicotinate-nucleotide dimethylbenzimidazole phosphoribosyltransferase (EC 2.4.2.21), encoded by C8D73_RS00180 or C8D73_RS00190. MetaNetX MNXR3837.
- proton + Nicotinate + alpha-D-Ribose 1-phosphate <=> Nicotinate D-ribonucleoside + hydrogenphosphate in the cytoplasm. nucleotide phosphatase (EC 2.4.2.1), encoded by C8D73_RS07340. MetaNetX MNXR3856.